Oxidative phosphorylation in Serendipita vermifera MAFF 305830

Class: Energy metabolism. Proteins placed by automatic annotation (unreviewed entries).

Member: cytochrome-c oxidase (EC 7.1.1.9). Genes: M408DRAFT_18569 (A0A0C3AKG5)
  4 Fe(II)-[cytochrome c] + O2 + 8 H(+)(in) = 4 Fe(III)-[cytochrome c] + 2 H2O + 4 H(+)(out) [RHEA:11436]
Other members. Genes: M408DRAFT_326162 (A0A0C2X5P3), M408DRAFT_327222 (A0A0C2XS85)
